# Aminobenzoate degradation - Methylomarinovum tepidoasis
KEGG pathway meiy00627
Organism: Methylomarinovum tepidoasis (Prokaryotes > Bacteria > other Gammaproteobacteria > Methylomarinovum)
Derived from the reference map by orthology, which does not show that the pathway is active here.
Only part of this genome's gene assignments is listed here.
Class: Metabolism > Xenobiotics biodegradation and metabolism

## Reactions
  Benzoyl phosphate => Benzoate. Benzoyl phosphate + H2O <=> Benzoate + Orthophosphate (R01421, EC 3.6.1.7). Catalysed by acylphosphatase: MIN45_P0044.
  Phenol => 4-Hydroxybenzoate. 4-Hydroxybenzoate <=> Phenol + CO2 (R01238, EC 4.1.1.61). Catalysed by flavin prenyltransferase: MIN45_P1394.
